Phospholipid biosynthesis in Caminicella sporogenes HV-G

Genome GCF_030166575.1 (Clostridia); 4 of 8 orthologous groups present.

- PlsC, 1-acyl-sn-glycerol-3-phosphate acyltransferase (COG0204; EC 2.3.1.51): QNI18_RS03965 (WP_284553319.1, 239 aa), QNI18_RS04995 (WP_284553455.1, 235 aa)
  a 1-acyl-sn-glycero-3-phosphate + an acyl-CoA = a 1,2-diacyl-sn-glycero-3-phosphate + CoA
- CdsA, CDP-diglyceride synthetase (COG0575; EC 2.7.7.41): QNI18_RS10460 (WP_284552485.1, 259 aa)
  a 1,2-diacyl-sn-glycero-3-phosphate + CTP + H(+) = a CDP-1,2-diacyl-sn-glycerol + diphosphate
- Cls, Phosphatidylserine/phosphatidylglycerophosphate/cardiolipin synthase (COG1502; EC 2.7.8.8): QNI18_RS03530 (WP_284553248.1, 518 aa)
  a CDP-1,2-diacyl-sn-glycerol + L-serine = a 1,2-diacyl-sn-glycero-3-phospho-L-serine + CMP + H(+)
- PgsA, Phosphatidylglycerophosphate synthase (COG0558; EC 2.7.8.5): QNI18_RS07925 (WP_284552156.1, 177 aa), QNI18_RS10585 (WP_072965414.1, 178 aa)
  a CDP-1,2-diacyl-sn-glycerol + sn-glycerol 3-phosphate = a 1,2-diacyl-sn-glycero-3-phospho-(1'-sn-glycero-3'-phosphate) + CMP + H(+)
Not found in this genome: PlsB (COG2937), Psd (COG0688), PgpA (COG1267), PgpB (COG0671)
